Ptprk
Organism: Mus musculus (translated from human by orthology)
Modification: dephosphorylation
Protein name: Receptor-type tyrosine-protein phosphatase kappa

Substrates and sites (the sources may list a subunit or partner of the modifying enzyme):
1. Egfr: Tyr1092 [DEPOD, SIGNOR; PMID 16263724]; Tyr1197 [DEPOD, SIGNOR; PMID 16263724]
2. Stat3: Tyr705 [SIGNOR; PMID 25612622]